Xylan Metabolism in Phaeodactylibacter xiamenensis KD52
Subsystem of EMBL GEMs Phaeodactylibacter xiamenensis KD52, a genome-scale metabolic model of Phaeodactylibacter xiamenensis KD52. It holds 6 reactions and 3 genes.
The model file names no subsystems; reactions are grouped by the subsystem or pathway that their identifiers have in BiGG, VMH, KEGG or MetaCyc, so a group may be only a fragment of its pathway.

reaction | equation | compartment | EC | gene rule | PMID
GLCURS1: Alpha-glucuronidase, de-branching xylan | H2O + Xylan (4 backbone units, 1 glcur side chain) <=> D-Glucuronate + Xylotetraose | cytosol | - | - | -
XYLOS1: Exo-xylosidase | 3 H2O + Xylotetraose <=> 4 D-Xylose | cytosol | - | WP_044225750.1 or WP_052515953.1 | -
XYLOS2: Exo-xylosidase | 2 H2O + Xylotriose <=> 3 D-Xylose | cytosol | - | WP_044225750.1 or WP_052515953.1 | -
XYLOS3: Exo-xylosidase | H2O + Xylobiose <=> 2 D-Xylose | cytosol | - | WP_044225750.1 or WP_052515953.1 | -
XYL2e: Xylanase (endo-acting) (extracellular) | H2O + Xylan (12 backbone units, 3 glcur side chain) => Xylan (4 backbone units, 1 glcur side chain) + Xylan (8 backbone units, 2 glcur side chain) | extracellular space | - | WP_044225771.1 | -
XYLe: Xylanase (endo-acting) (extracellular) | H2O + Xylan (8 backbone units, 2 glcur side chain) => 2 Xylan (4 backbone units, 1 glcur side chain) | extracellular space | - | WP_044225771.1 | -